Pathway: Streptomycin biosynthesis - Chimaeribacter arupi
KEGG pathway caru00521
Organism: Chimaeribacter arupi (Prokaryotes > Bacteria > Enterobacteria > Chimaeribacter)
Genes are placed on KEGG's reference pathway by orthology. The organism may not use every step.
Class: Metabolism > Biosynthesis of other secondary metabolites

Streptomycin is an aminocyclitol-aminoglycoside antibiotic produced by Streptomyces griseus. Streptomycin consists of aminocyclitol (streptidine), 6-deoxyhexose (streptose), and N-methyl-L-glucosamine moieties, which are formed by independent biosynthetic pathways. All of the moieties are derived from D-glucose. The streptidine moiety is synthesized via myo-inositol, which is then oxidized at C-1 and transaminated to give scyllo-inosamine. After phosphorylation, the compound is transamidinated by arginine. The same procedure is repeated at the C-3 position. The streptose moiety is made from D-glucose via a dTDP-glucose pathway. The exact biosynthetic route for the N-methyl-L-glucosamine moiety is unknown, though the biosynthetic gene cluster have been proposed.

dTDP-L-Rha biosynthesis, Glc-1P => dTDP-L-Rha (module M00793, complete in this genome):
1) D-Glucose 1-phosphate => dTDP-glucose. dTTP + D-Glucose 1-phosphate <=> Diphosphate + dTDP-glucose (R02328, EC 2.7.7.24). Catalysed by glucose-1-phosphate thymidylyltransferase: rfbA (P0E69_07725), rfbA (P0E69_19045).
2) dTDP-glucose => dTDP-4-oxo-6-deoxy-D-glucose. dTDP-glucose <=> dTDP-4-oxo-6-deoxy-D-glucose + H2O (R06513, EC 4.2.1.46). Catalysed by dTDP-glucose 4,6-dehydratase: rffG (P0E69_07730).
3) dTDP-4-oxo-6-deoxy-D-glucose <=> dTDP-4-dehydro-beta-L-rhamnose (R06514, EC 5.1.3.13). Catalysed by dTDP-4-dehydrorhamnose 3,5-epimerase: rfbC (P0E69_07735).
4) dTDP-4-dehydro-beta-L-rhamnose => dTDP-L-rhamnose. dTDP-L-rhamnose + NADP+ <=> dTDP-4-dehydro-beta-L-rhamnose + NADPH + H+ (R02777, EC 1.1.1.133). Catalysed by dTDP-4-dehydrorhamnose reductase: rfbD (P0E69_07740).

Further reactions:
D-Glucose 1-phosphate <=> D-Glucose 6-phosphate (R08639, EC 5.4.2.2). Catalysed by phosphoglucomutase: pgm (P0E69_14335).
1D-myo-Inositol 3-phosphate => myo-Inositol. 1D-myo-Inositol 3-phosphate + H2O <=> myo-Inositol + Orthophosphate (R01187, EC 3.1.3.25). Catalysed by myo-inositol-1(or 4)-monophosphatase: suhB (P0E69_04945).
myo-Inositol => 2,4,6/3,5-Pentahydroxycyclohexanone. myo-Inositol + NAD+ <=> 2,4,6/3,5-Pentahydroxycyclohexanone + NADH + H+ (R01183, EC 1.1.1.18). Catalysed by myo-inositol 2-dehydrogenase / D-chiro-inositol 1-dehydrogenase: P0E69_00770, P0E69_21975.
D-Glucose => D-Glucose 6-phosphate. ATP + D-Glucose <=> ADP + D-Glucose 6-phosphate (R00299, EC 2.7.1.2). Catalysed by glucokinase: glk (P0E69_05615).

Compounds on the reference map, across all species:
D-Glucose; D-Glucose 6-phosphate; D-Glucose 1-phosphate; myo-Inositol; Streptomycin; dTDP-4-dehydro-beta-L-rhamnose; 2,4,6/3,5-Pentahydroxycyclohexanone; dTDP-glucose; Streptidine 6-phosphate; Streptomycin 6-phosphate; 1-Amino-1-deoxy-scyllo-inositol; Dihydrostreptomycin 6-phosphate; 1-Amino-1-deoxy-scyllo-inositol 4-phosphate; 1-Guanidino-1-deoxy-scyllo-inositol 4-phosphate; 1D-1-Guanidino-3-amino-1,3-dideoxy-scyllo-inositol; dTDP-L-rhamnose; dTDP-L-dihydrostreptose; 1D-myo-Inositol 3-phosphate; 1-Guanidino-1-deoxy-scyllo-inositol; 1D-1-Guanidino-1-deoxy-3-dehydro-scyllo-inositol; O-(1->4)-alpha-L-Dihydrostreptosyl-streptidine 6-phosphate; NDP-N-methyl-L-glucosamine; N1-Amidinostreptamine 6-phosphate; dTDP-4-oxo-6-deoxy-D-glucose

Modules complete in this genome:
dTDP-L-Rha biosynthesis, Glc-1P => dTDP-L-Rha (M00793)

Drugs:
Streptomycin (INN)

Related pathways:
Polyketide sugar unit biosynthesis
